Protein pupylation in Catellatospora bangladeshensis

Class: Protein modification. Proteins placed by automatic annotation (unreviewed entries).

Other members. Genes: pafA (Cba03nite_66410, A0A8J3JI65)
